Pathway: Chloroalkane and chloroalkene degradation - Neobacillus novalis
KEGG pathway nnv00625
Organism: Neobacillus novalis (Prokaryotes > Bacteria > Bacilli > Neobacillus)
Projected from a reference pathway through KEGG orthologs, so not all of it need apply to this organism.
Class: Metabolism > Xenobiotics biodegradation and metabolism

Reactions:
Formaldehyde => Formate. Formaldehyde + NAD+ + H2O <=> Formate + NADH + H+ (R00604, EC 1.2.1.46). Catalysed by glutathione-independent formaldehyde dehydrogenase: fdhA (QNH39_08185).
Chloroacetaldehyde => Chloroacetic acid. Chloroacetaldehyde + NAD+ + H2O <=> Chloroacetic acid + NADH + H+ (R05286, EC 1.2.1.3). Catalysed by aldehyde dehydrogenase (NAD+): QNH39_13695.
trans-3-Chloro-2-propene-1-ol => trans-3-Chloroallyl aldehyde. trans-3-Chloro-2-propene-1-ol + NAD+ <=> trans-3-Chloroallyl aldehyde + NADH + H+ (R05233, EC 1.1.1.1). Catalysed by acetaldehyde dehydrogenase / alcohol dehydrogenase: adhE (QNH39_14190), adhE (QNH39_08435).
trans-3-Chloroallyl aldehyde => trans-3-Chloroacrylic acid. trans-3-Chloroallyl aldehyde + H2O <=> trans-3-Chloroacrylic acid + 2 H+ (R05237, EC 1.2.1.3). Catalysed by aldehyde dehydrogenase (NAD+): QNH39_13695.
cis-3-Chloro-2-propene-1-ol => cis-3-Chloroallyl aldehyde. cis-3-Chloro-2-propene-1-ol + NAD+ <=> cis-3-Chloroallyl aldehyde + NADH + H+ (R05234, EC 1.1.1.1). Catalysed by acetaldehyde dehydrogenase / alcohol dehydrogenase: adhE.
cis-3-Chloroallyl aldehyde => cis-3-Chloroacrylic acid. cis-3-Chloroallyl aldehyde + H2O <=> cis-3-Chloroacrylic acid + 2 H+ (R05238, EC 1.2.1.3). Catalysed by aldehyde dehydrogenase (NAD+): QNH39_13695.
